Fatty acid activation in Skermanella aerolata KACC 11604 5416T 32
Subsystem of EMBL GEMs Skermanella aerolata KACC 11604 5416T 32, a genome-scale metabolic model of Skermanella aerolata KACC 11604 5416T 32. It holds 3 reactions and 5 genes.
The model file names no subsystems; reactions are grouped by the subsystem or pathway that their identifiers have in BiGG, VMH, KEGG or MetaCyc, so a group may be only a fragment of its pathway.

1. Fatty acid  CoA ligase  hexadecanoate, EC 6.2.1.3
   ATP + CoA + Hexadecanoate (n-C16:0) → AMP + Palmitoyl-CoA (n-C16:0CoA) + Diphosphate  (cytosol)
   Genes: WP_044425677.1 or WP_044430513.1 or WP_044433448.1 or WP_044434617.1 or WP_084720957.1

2. Fatty acid  CoA ligase  hexadecenoate
   ATP + CoA + Hexadecenoate (n-C16:1) → AMP + Hexadecenoyl-CoA (n-C16:1CoA) + Diphosphate  (cytosol)
   Genes: WP_044425677.1 or WP_044430513.1 or WP_044434617.1

3. Fatty acid  CoA ligase  octadecenoate
   ATP + CoA + Octadecenoate (n-C18:1) → AMP + Octadecenoyl-CoA (n-C18:1CoA) + Diphosphate  (cytosol)
   Genes: WP_044425677.1 or WP_044430513.1 or WP_044434617.1